A KEGG organism pathway
Organism: Castanea sativa (European chestnut) (Eukaryotes > Plants > Eudicots > Beech family)
The steps and any description are KEGG's general ones. This genome's genes are matched to them by orthology.
Only part of this genome's gene assignments is listed here.

Reactions:
  1-Methylxanthine => 1-Methyluric acid. 1-Methylxanthine + H2O + Oxygen <=> 1-Methyluric acid + Hydrogen peroxide (R07942, EC 1.17.3.2). Catalysed by xanthine dehydrogenase/oxidase: 142607334.
  1,3,7-Trimethyluric acid => 3,6,8-Trimethylallantoin. 1,3,7-Trimethyluric acid + Oxygen + 2 H2O <=> 3,6,8-Trimethylallantoin + CO2 + Hydrogen peroxide (R07981, EC 1.7.3.3). Catalysed by urate oxidase: 142615046.
  1,7-Dimethylxanthine => 1,7-Dimethyluric acid. 1,7-Dimethylxanthine + Oxygen + H2O <=> 1,7-Dimethyluric acid + Hydrogen peroxide (R07977, EC 1.17.3.2). Catalysed by xanthine dehydrogenase/oxidase: 142607334.
  Theobromine => 3,7-Dimethyluric acid. Theobromine + H2O + Oxygen <=> 3,7-Dimethyluric acid + Hydrogen peroxide (R07978, EC 1.17.3.2). Catalysed by xanthine dehydrogenase/oxidase: 142607334.
  7-Methylxanthine => 7-Methyluric acid. 7-Methylxanthine + Oxygen + H2O <=> 7-Methyluric acid + Hydrogen peroxide (R07979, EC 1.17.3.2). Catalysed by xanthine dehydrogenase/oxidase: 142607334.

This pathway is Caffeine metabolism - Castanea sativa (European chestnut).
KEGG pathway csaa00232
Class: Metabolism > Biosynthesis of other secondary metabolites
